XMP biosynthesis via salvage pathway in Pseudodesulfovibrio hydrargyri

Class: Purine metabolism. Proteins placed by automatic annotation (unreviewed entries).

Other members. Genes: gpt (BerOc1_00108, A0A1J5MYR6)
